Pathway: Motor proteins - Lytechinus variegatus (green sea urchin)
KEGG pathway lvg04814
Organism: Lytechinus variegatus (green sea urchin) (Eukaryotes > Animals > other Deuterostomes > Echinoderms)
Derived from the reference map by orthology, which does not show that the pathway is active here.
Class: Cellular Processes > Cell motility

## Genes
- dync1h1 (121418583): cytoplasmic dynein 1 heavy chain 1-like [K10413]
- 121412976: cytoplasmic dynein 2 heavy chain 1 [K10414]
- 121411934: cytoplasmic dynein 1 intermediate chain 2-like isoform X1 [K10415]
- 121407698: cytoplasmic dynein 1 light intermediate chain 2-like isoform X1 [K10416]
- 121407899: cytoplasmic dynein 1 light intermediate chain 2-like isoform X1 [K10416]
- dync2li1 (121419117): cytoplasmic dynein 2 light intermediate chain 1-like isoform X1 [K10417]
- 121408389: dynein light chain 2, cytoplasmic-like [K10418]
- 121408495: dynein light chain LC6, flagellar outer arm [K10418]
- 121408811: dynein light chain 2, cytoplasmic-like [K10418]
- 121408813: dynein light chain 2, cytoplasmic-like [K10418]
- 121408814: dynein light chain LC6, flagellar outer arm-like [K10418]
- 121409521: dynein light chain LC6, flagellar outer arm [K10418]
- 121409614: dynein light chain 1, cytoplasmic-like [K10418]
- 121417029: dynein light chain 2, cytoplasmic-like [K10418]
- 121423954: dynein light chain 1, cytoplasmic-like [K10418]
- 121423955: dynein light chain LC6, flagellar outer arm-like [K10418]
- 121423957: dynein light chain 1, cytoplasmic-like [K10418]
- 121424005: dynein light chain 1, cytoplasmic-like [K10418]
- 121424206: dynein light chain 1, cytoplasmic-like [K10418]
- 121424247: dynein light chain 1, cytoplasmic-like [K10418]
- 121424248: dynein light chain 1, cytoplasmic-like [K10418]
- 121424459: dynein light chain 1, cytoplasmic-like [K10418]
- 121424460: dynein light chain 1, cytoplasmic-like [K10418]
- 121424555: dynein light chain 1, cytoplasmic-like [K10418]
- 121407690: dynein light chain roadblock-type 2-like [K10419]
- 121407691: dynein light chain roadblock-type 2-like [K10419]
- 121407893: dynein light chain roadblock-type 2-like [K10419]
- 121407894: dynein light chain roadblock-type 2-like [K10419]
- dynlt1 (121413910): dynein light chain Tctex-type 1 [K10420]
- 121424055: dynein light chain Tctex-type 5-B-like [K25420]
- 121424282: dynein light chain Tctex-type protein 2B-like [K25420]
- 121410346: dynein light chain Tctex-type 5-like [K25421]
- 121423920: dynein light chain Tctex-type 5-like [K25421]
- tctex1d1 (121423961): dynein light chain Tctex-type 5-B-like [K25421]
- 121424420: dynein light chain Tctex-type protein 2B-like [K25421]
- 121424522: uncharacterized protein LOC121424522 [K25421]
- 121424527: dynein light chain Tctex-type 5-like [K25421]
- 121408153: dynein heavy chain 5, axonemal-like [K10408]
- 121408397: dynein heavy chain 10, axonemal-like [K10408]
- 121408461: dynein heavy chain 10, axonemal-like [K10408]
- 121409928: dynein heavy chain 6, axonemal-like isoform X1 [K10408]
- 121409978: dynein heavy chain 6, axonemal-like isoform X1 [K10408]
- 121410131: dynein heavy chain 12, axonemal-like [K10408]
- 121410141: dynein heavy chain 12, axonemal-like isoform X1 [K10408]
- 121410272: dynein heavy chain 3, axonemal-like isoform X1 [K10408]
- 121413891: dynein heavy chain 5, axonemal-like isoform X1 [K10408]
- 121413974: dynein heavy chain 5, axonemal-like [K10408]
- 121415364: dynein heavy chain 8, axonemal-like [K10408]
- 121419079: dynein heavy chain 6, axonemal-like isoform X1 [K10408]
- 121422261: dynein heavy chain 1, axonemal-like [K10408]
- 121422358: dynein heavy chain 3, axonemal-like isoform X1 [K10408]
- 121422823: dynein beta chain, ciliary [K10408]
- 121423875: dynein heavy chain 7, axonemal-like isoform X1 [K10408]
- 121429563: dynein heavy chain 2, axonemal-like [K10408]
- dnai1 (121415092): dynein intermediate chain 2, ciliary isoform X1 [K10409]
- dnai2 (121422702): LOW QUALITY PROTEIN: dynein intermediate chain 3, ciliary-like [K11143]
- wdr63 (121423597): dynein intermediate chain 3, axonemal-like isoform X1 [K24722]
- 121423887: dynein intermediate chain 4, axonemal-like [K24723]
- 121424551: dynein intermediate chain 4, axonemal-like [K24723]
- 121418980: 33 kDa inner dynein arm light chain, axonemal [K10410]
- 121420563: 33 kDa inner dynein arm light chain, axonemal [K10410]
- dnal1 (121418439): dynein light chain 1, axonemal-like [K10411]
- dnal4 (121422197): dynein light chain 4, axonemal-like [K10412]
- dctn1 (121424649): dynactin subunit 1-like isoform X1 [K04648]
- dctn2 (121426716): dynactin subunit 2-like [K10424]
- dctn3 (121414828): dynactin subunit 3-like [K10425]
- dctn4 (121432051): dynactin subunit 4-like [K10426]
- dctn5 (121422807): dynactin subunit 5-like [K10427]
- dctn6 (121410805): dynactin subunit 6-like [K10428]
- 121410806: dynactin subunit 6-like [K10428]
- 121425699: alpha-centractin [K16575]
- actr10 (121419125): actin-related protein 10-like [K16576]
- 121409944: F-actin-capping protein subunit alpha-1-like [K10364]
- 121409962: F-actin-capping protein subunit alpha-1-like [K10364]
- capzb (121427842): F-actin-capping protein subunit beta-like [K10365]
- 121424003: protein Hook homolog 3-like isoform X1 [K16536]
- 121410602: tubulin alpha chain, testis-specific [K07374]
- 121412637: tubulin alpha-8 chain-like [K07374]
- 121412831: tubulin alpha-2 chain-like [K07374]
- 121413322: tubulin alpha-3 chain-like [K07374]
- 121413337: tubulin alpha-1 chain-like [K07374]
- 121413394: tubulin alpha-1 chain-like [K07374]
- 121413409: tubulin alpha-3 chain-like [K07374]
- 121413566: tubulin alpha-2 chain-like [K07374]
- 121413742: tubulin alpha-3 chain-like [K07374]
- 121414071: tubulin alpha-8 chain-like [K07374]
- 121414133: tubulin alpha-3 chain-like [K07374]
- 121414285: tubulin alpha-1 chain-like [K07374]
- 121414286: tubulin alpha-1 chain-like isoform X1 [K07374]
- 121414287: tubulin alpha-1 chain-like [K07374]
- 121414288: tubulin alpha-1A chain-like [K07374]
- 121414312: tubulin alpha-1 chain-like [K07374]
- 121414507: tubulin alpha-2/alpha-4 chain-like [K07374]
- 121414508: tubulin alpha-1 chain-like [K07374]
- 121414509: tubulin alpha-1C chain-like [K07374]
- 121414510: tubulin alpha-1B chain-like [K07374]
- 121414511: tubulin alpha-2/alpha-4 chain-like [K07374]
- 121414512: tubulin alpha-1 chain [K07374]
- 121414513: tubulin alpha-1 chain-like [K07374]
- 121414514: tubulin alpha-1D chain [K07374]
- 121414515: tubulin alpha-1 chain-like [K07374]
- 121414516: tubulin alpha-1 chain-like [K07374]
- 121414517: tubulin alpha-1 chain-like [K07374]
- 121414522: tubulin alpha chain, testis-specific-like isoform X1 [K07374]
- 121414523: tubulin alpha-1 chain-like isoform X1 [K07374]
- 121414524: tubulin alpha-1 chain-like [K07374]
- 121414525: tubulin alpha-1 chain-like [K07374]
- 121414526: tubulin alpha-1D chain [K07374]
- 121414527: tubulin alpha-1 chain-like [K07374]
- 121414528: tubulin alpha-1 chain [K07374]
- 121414529: tubulin alpha-1 chain-like [K07374]
- 121414530: tubulin alpha-2/alpha-4 chain-like [K07374]
- 121414531: tubulin alpha-1 chain-like [K07374]
- 121414532: tubulin alpha-1C chain-like [K07374]
- 121414533: tubulin alpha-1B chain-like [K07374]
- 121420069: tubulin alpha-1 chain-like [K07374]
- 121431736: tubulin alpha-3 chain-like [K07374]
- 121407626: tubulin beta chain-like [K07375]
- 121407627: tubulin beta chain [K07375]
- 121407628: tubulin beta chain-like [K07375]
- 121407826: tubulin beta chain-like [K07375]
- 121407827: tubulin beta chain [K07375]
- 121412028: tubulin beta chain-like [K07375]
- 121416207: tubulin beta chain-like [K07375]
- 121418139: tubulin beta chain-like [K07375]
- 121427346: tubulin beta chain-like [K07375]
- 121427468: tubulin beta chain-like [K07375]
- 121427469: tubulin beta-4B chain-like [K07375]
- 121427504: tubulin beta-4B chain-like [K07375]
- 121428094: tubulin beta chain-like [K07375]
- 121428095: tubulin beta chain-like [K07375]
- 121428183: tubulin beta-4B chain-like [K07375]
- 121428185: tubulin beta chain-like [K07375]
- 121426196: tubulin gamma-1 chain [K10389]
- 121408860: tubulin delta chain-like [K10390]
- 121420966: tubulin epsilon chain-like [K10391]
- 121425891: kinesin heavy chain [K10396; EC 5.6.1.3]
- 121418790: kinesin light chain isoform X1 [K10407]
- 121406440: kinesin-II 85 kDa subunit [K10394]
- 121417161: kinesin-II 95 kDa subunit [K20196]
- 121429339: kinesin-associated protein 3 [K25388]
- 121413351: kinesin-like protein FLA10 [K20197]
- 121417220: kinesin-like protein KIF17 isoform X1 [K20198]
- 121428166: kinesin-like protein KIF1A isoform X1 [K10392]
- 121415808: kinesin-like protein KIF13A isoform X1 [K17914]
- 121428583: kinesin-like protein KIF14 isoform X1 [K17915]
- 121419136: kinesin-like protein KIF16B [K17916]
- 121411781: chromosome-associated kinesin KIF4-like [K10395]
- 121417538: kinesin-like protein KIF21A [K24185]
- 121417551: kinesin-like protein KIF21A [K24185]
- 121416989: kinesin-like protein KIF27 [K24186]
- 121424746: kinesin-like protein KIF11-B isoform X1 [K10398]
- 121424645: kinesin-like protein KIF20B isoform X1 [K10402]
- 121425644: kinesin-like protein KIF20B isoform X1 [K10402]
- kif23 (121412152): kinesin-like protein KIF23 [K17387]
- 121421464: kinesin-like protein KIF18A [K10401]
- 121422212: kinesin-like protein KIF19 [K26157]
- kif6 (121419036): kinesin-like protein KIF6 [K10397]
- 121421417: kinesin-like protein KIF9 [K10397]
- 121409314: kinesin-like protein KIF22 isoform X1 [K10403]
- 121418303: kinesin-like protein KIF26B isoform X1 [K10404]
- 121408934: kinesin-like protein KIN-14R isoform X1 [K10399]
- 121407016: kinesin-like protein KIF15 [K10400]
- kif2a (121424599): kinesin-like protein KIF2A isoform X1 [K10393]
- 121421596: LOW QUALITY PROTEIN: carboxy-terminal kinesin 2-like [K10405; EC 5.6.1.4]
- 121421631: carboxy-terminal kinesin 2-like [K10405; EC 5.6.1.4]
- 121407297: kinesin-like protein KIFC3 [K10406]
- 121407356: kinesin-like protein KIFC3 [K10406]
- 121413329: kinesin-like protein KIF25 [K18627]
- 121413400: kinesin-like protein KIF25 [K18627]
- 121410356: unconventional myosin-Ia-like isoform X1 [K10356]
- 121415173: unconventional myosin-Ie-like [K10356]
- 121426334: LOW QUALITY PROTEIN: unconventional myosin-Id-like [K10356]
- 121426947: LOW QUALITY PROTEIN: unconventional myosin-Id-like [K10356]
- 121416977: myosin-IIIb-like isoform X1 [K08834; EC 2.7.11.1]
- 121411309: unconventional myosin-Va-like isoform X1 [K10357]
- 121414338: unconventional myosin-VI-like isoform X1 [K10358]
- 121429434: myosin-VIIa-like [K10359]
- 121429891: LOW QUALITY PROTEIN: myosin-VIIa-like [K10359]
- 121415090: unconventional myosin-IXAa-like isoform X1 [K10360]
- 121426482: unconventional myosin-X-like isoform X1 [K12559]
- 121422279: unconventional myosin-XV-like isoform X1 [K10361]
- 121429499: unconventional myosin-XVI-like isoform X1 [K17481]
- 121406859: unconventional myosin-XVIIIa-like [K10362]
- 121408350: unconventional myosin-XVIIIa-like isoform X1 [K10362]
- myo19 (121408912): unconventional myosin-XIX-like [K25838]
- 121422183: myosin-10-like isoform X1 [K10352]
- 121411605: myosin-2 essential light chain-like [K05738]
- 121425126: myosin regulatory light chain 12A-like [K12755]
- 121430536: myosin regulatory light chain 2, smooth muscle minor isoform-like isoform X1 [K12757]
- 121430899: myosin regulatory light chain 12A-like [K12757]
- 121418579: actin, cytoskeletal 1A-like [K05692]
- 121420185: actin, cytoskeletal 1A-like [K05692]
- 121422427: actin-85C-like [K05692]
- 121422498: actin, cytoplasmic-like [K05692]
- 121422812: actin, cytoplasmic A3a-like [K05692]
- 121424881: actin, cytoskeletal [K05692]
- 121426328: actin-like [K05692]
- 121428312: actin, cytoskeletal 1A [K05692]
- 121428399: actin CyI, cytoplasmic [K05692]
- 121428519: actin-15B [K05692]
- 121429675: actin, clone 302-like [K05692]
- 121430760: actin CyI, cytoplasmic-like [K05692]
- 121431408: actin, clone 302-like [K05692]
- 121421391: troponin T-like [K12046]
- 121415027: tropomyosin-like isoform X1 [K10373]
- 121415055: tropomyosin-2-like [K10373]
